Transport, Inner Membrane in Mariniphaga anaerophila DSM 26910
Subsystem of EMBL GEMs Mariniphaga anaerophila DSM 26910, a genome-scale metabolic model of Mariniphaga anaerophila DSM 26910. It holds 71 reactions and 27 genes.
The model file names no subsystems; reactions are grouped by the subsystem or pathway that their identifiers have in BiGG, VMH, KEGG or MetaCyc, so a group may be only a fragment of its pathway.

- 1,2-Diacyl-sn-glycerol (dioctadec-11-enoyl, n-C18:1) [periplasm] → 1,2-Diacyl-sn-glycerol (dioctadec-11-enoyl, n-C18:1) [cytosol]. 1,2 diacylglycerol transport via flipping (periplasm to cytoplasm, n-C18:1), no gene assigned.
- 2-Acyl-sn-glycero-3-phosphoethanolamine (n-C12:0) [periplasm] → 2-Acyl-sn-glycero-3-phosphoethanolamine (n-C12:0) [cytosol]. 2-Acyl-sn-glycero-3-phosphoethanolamine (n-C12:0) transporter via facilitated diffusion (periplasm), no gene assigned.
- 2-Acyl-sn-glycero-3-phosphoethanolamine (n-C14:0) [periplasm] → 2-Acyl-sn-glycero-3-phosphoethanolamine (n-C14:0) [cytosol]. 2-Acyl-sn-glycero-3-phosphoethanolamine (n-C14:0) transporter via facilitated diffusion (periplasm), no gene assigned.
- 2-Acyl-sn-glycero-3-phosphoethanolamine (n-C14:1) [periplasm] → 2-Acyl-sn-glycero-3-phosphoethanolamine (n-C14:1) [cytosol]. 2-Acyl-sn-glycero-3-phosphoethanolamine (n-C14:1) transporter via facilitated diffusion (periplasm), no gene assigned.
- 2-Acyl-sn-glycero-3-phosphoethanolamine (n-C16:0) [periplasm] → 2-Acyl-sn-glycero-3-phosphoethanolamine (n-C16:0) [cytosol]. 2-Acyl-sn-glycero-3-phosphoethanolamine (n-C16:0) transporter via facilitated diffusion (periplasm), no gene assigned.
- 2-Acyl-sn-glycero-3-phosphoethanolamine (n-C18:0) [periplasm] → 2-Acyl-sn-glycero-3-phosphoethanolamine (n-C18:0) [cytosol]. 2-Acyl-sn-glycero-3-phosphoethanolamine (n-C18:0) transporter via facilitated diffusion (periplasm), no gene assigned.
- 2-Acyl-sn-glycero-3-phosphoethanolamine (n-C18:1) [periplasm] → 2-Acyl-sn-glycero-3-phosphoethanolamine (n-C18:1) [cytosol]. 2-Acyl-sn-glycero-3-phosphoethanolamine (n-C18:1) transporter via facilitated diffusion (periplasm), no gene assigned.
- 2-Acyl-sn-glycero-3-phosphoglycerol (n-C12:0) [periplasm] → 2-Acyl-sn-glycero-3-phosphoglycerol (n-C12:0) [cytosol]. 2-Acyl-sn-glycero-3-phosphoglycerol (n-C12:0) transporter via facilitated diffusion (periplasm), no gene assigned.
- 2-Acyl-sn-glycero-3-phosphoglycerol (n-C14:0) [periplasm] → 2-Acyl-sn-glycero-3-phosphoglycerol (n-C14:0) [cytosol]. 2-Acyl-sn-glycero-3-phosphoglycerol (n-C14:0) transporter via facilitated diffusion (periplasm), no gene assigned.
- 2-Acyl-sn-glycero-3-phosphoglycerol (n-C14:1) [periplasm] → 2-Acyl-sn-glycero-3-phosphoglycerol (n-C14:1) [cytosol]. 2-Acyl-sn-glycero-3-phosphoglycerol (n-C14:1) transporter via facilitated diffusion (periplasm), no gene assigned.
- 2-Acyl-sn-glycero-3-phosphoglycerol (n-C16:0) [periplasm] → 2-Acyl-sn-glycero-3-phosphoglycerol (n-C16:0) [cytosol]. 2-Acyl-sn-glycero-3-phosphoglycerol (n-C16:0) transporter via facilitated diffusion (periplasm), no gene assigned.
- 2-Acyl-sn-glycero-3-phosphoglycerol (n-C16:1) [periplasm] → 2-Acyl-sn-glycero-3-phosphoglycerol (n-C16:1) [cytosol]. 2-Acyl-sn-glycero-3-phosphoglycerol (n-C16:1) transporter via facilitated diffusion (periplasm), no gene assigned.
- 2-Acyl-sn-glycero-3-phosphoglycerol (n-C18:0) [periplasm] → 2-Acyl-sn-glycero-3-phosphoglycerol (n-C18:0) [cytosol]. 2-Acyl-sn-glycero-3-phosphoglycerol (n-C18:0) transporter via facilitated diffusion (periplasm), no gene assigned.
- 2-Acyl-sn-glycero-3-phosphoglycerol (n-C18:1) [periplasm] → 2-Acyl-sn-glycero-3-phosphoglycerol (n-C18:1) [cytosol]. 2-Acyl-sn-glycero-3-phosphoglycerol (n-C18:1) transporter via facilitated diffusion (periplasm), no gene assigned.
- H+ [periplasm] + 4-Hydroxyphenylacetate [periplasm] → H+ [cytosol] + 4-Hydroxyphenylacetate [cytosol]. 4 hydroxyphenylacetate transport in via proton symport periplasm, encoded by WP_073000389.1.
- Adenine [periplasm] + H+ [periplasm] ⇌ Adenine [cytosol] + H+ [cytosol]. Adenine transport via proton symport (reversible) (periplasm), encoded by WP_073001768.1.
- L-Aspartate [periplasm] + H+ [periplasm] → L-Aspartate [cytosol] + H+ [cytosol]. L-aspartate transport in via proton symport (periplasm), encoded by WP_073002928.1.
- ATP [cytosol] + H2O [cytosol] + Calcium [periplasm] → ADP [cytosol] + Calcium [cytosol] + H+ [cytosol] + Phosphate [cytosol]. Calcium transport via ABC system (periplasm) (EC 3.6.3.8), encoded by WP_073003479.1.
- CO2 [periplasm] ⇌ CO2 [cytosol]. CO2 transporter via diffusion (periplasm), spontaneous (no gene).
- D-Alanine [periplasm] + H+ [periplasm] → D-Alanine [cytosol] + H+ [cytosol]. D-alanine transport in via proton symport (periplasm), no gene assigned.
- H+ [periplasm] + D Arabinose [cytosol] → H+ [cytosol] + D Arabinose [periplasm]. D-arabinose transport via proton antiport (periplasm), encoded by WP_073003273.1.
- H+ [periplasm] + Deoxyribose [periplasm] ⇌ H+ [cytosol] + Deoxyribose [cytosol]. Deoxy D ribose transport via proton symport periplasm, encoded by WP_072999459.1.
- ATP [cytosol] + CoA [cytosol] + H+ [periplasm] + Isobutyrate [periplasm] → AMP [cytosol] + H+ [cytosol] + Diphosphate [cytosol] + Isobutyryl-CoA [cytosol]. Fatty-acid--CoA ligase (isobutanoate transport via vectoral Co-A coupling), encoded by WP_073002045.1.
- ATP [cytosol] + CoA [cytosol] + Butyrate (n-C4:0) [periplasm] + H+ [periplasm] → AMP [cytosol] + Butanoyl-CoA [cytosol] + H+ [cytosol] + Diphosphate [cytosol]. Fatty-acid--CoA ligase (butanoate transport via vectoral Co-A coupling), encoded by WP_073002045.1.
- ATP [cytosol] + CoA [cytosol] + H+ [periplasm] + 3-Methylbutanoic acid [periplasm] → AMP [cytosol] + H+ [cytosol] + Diphosphate [cytosol] + Isovaleryl-CoA [cytosol]. Fatty-acid--CoA ligase (isovalerate transport via vectoral Co-A coupling), encoded by WP_073002045.1.
- GTP [cytosol] + H2O [cytosol] + Fe2+ [periplasm] → Fe2+ [cytosol] + GDP [cytosol] + H+ [cytosol] + Phosphate [cytosol]. Iron (II) transport via ABC system (GTP) (periplasm), encoded by WP_073000772.1.
- GTP [cytosol] + H2O [cytosol] + Fe3+ [periplasm] → Fe3+ [cytosol] + GDP [cytosol] + H+ [cytosol] + Phosphate [cytosol]. Iron (III) transport via ABC system (GTP) (periplasm), encoded by WP_073000772.1.
- Enterochelin [cytosol] + H+ [periplasm] → H+ [cytosol] + Enterochelin [periplasm]. Enterochelin transport (secretion), no gene assigned.
- L-Fucose [periplasm] + H+ [periplasm] ⇌ L-Fucose [cytosol] + H+ [cytosol]. L-fucose transport via proton symport (periplasm), encoded by WP_072999459.1.
- D-Galacturonate [periplasm] + H+ [periplasm] ⇌ D-Galacturonate [cytosol] + H+ [cytosol]. D-galacturonate transport via proton symport, reversible (periplasm), encoded by WP_073002845.1.
- D-Gluconate [periplasm] + H+ [periplasm] ⇌ D-Gluconate [cytosol] + H+ [cytosol]. D-gluconate transport via proton symport, reversible (periplasm), encoded by WP_073002340.1.
- D-Glucose [periplasm] + H+ [periplasm] → D-Glucose [cytosol] + H+ [cytosol]. D-glucose transport in via proton symport (periplasm), encoded by WP_073001535.1.
- D-Glucuronate [periplasm] + H+ [periplasm] ⇌ D-Glucuronate [cytosol] + H+ [cytosol]. D-glucuronate transport via proton symport, reversible (periplasm), encoded by WP_073002845.1.
- L-Glutamate [periplasm] + H+ [periplasm] ⇌ L-Glutamate [cytosol] + H+ [cytosol]. L-glutamate transport via proton symport, reversible (periplasm), encoded by WP_073002928.1.
- Phosphate [cytosol] + Glycerol 3-phosphate [periplasm] → Glycerol 3-phosphate [cytosol] + Phosphate [periplasm]. Glycerol-3-phosphate : phosphate antiporter (periplasm), encoded by WP_073002864.1.
- Glycerol [cytosol] ⇌ Glycerol [periplasm]. Glycerol transport via channel (periplasm), spontaneous (no gene).
- Guanine [periplasm] + H+ [periplasm] → Guanine [cytosol] + H+ [cytosol]. Guanine transport in via proton symport (periplasm), encoded by WP_073001768.1.
- H2O [periplasm] ⇌ H2O [cytosol]. H2O transport via diffusion (periplasm), encoded by WP_073003230.1 (can also be spontaneous).
- H2 [periplasm] ⇌ H2 [cytosol]. Hydrogen transport diffusion (periplasm), spontaneous (no gene).
- H+ [periplasm] + Hypoxanthine [periplasm] → H+ [cytosol] + Hypoxanthine [cytosol]. Hypoxanthine transport in via proton symport (periplasm), encoded by WP_073001768.1.
- Myo-Inositol [periplasm] + Sodium [periplasm] → Myo-Inositol [cytosol] + Sodium [cytosol]. Na+/myo-inositol symporter (periplasm), encoded by WP_073002997.1.
- ATP [cytosol] + H2O [cytosol] + KDO(2)-lipid IV(A) [cytosol] → ADP [cytosol] + H+ [cytosol] + Phosphate [cytosol] + KDO(2)-lipid IV(A) [periplasm]. KDO(2)-lipid IV A transport via ABC system (periplasm), encoded by WP_072998339.1 or WP_073002924.1.
- H+ [periplasm] + L-Lyxose [periplasm] → H+ [cytosol] + L-Lyxose [cytosol]. L-Lyxose transport via proton symport (periplasm), encoded by WP_073001621.1.
- Methanol [periplasm] ⇌ Methanol [cytosol]. Methanol reversible transport via diffusion (periplasm), spontaneous (no gene).
- Potassium [cytosol] + Ammonium [periplasm] → Ammonium [cytosol] + Potassium [periplasm]. Ammonium transport out via K+ antiport (periplasm), encoded by WP_073001197.1.
- ATP [cytosol] + H2O [cytosol] + 1,2-dihexadecanoyl-sn-glycerol 3-phosphate [cytosol] → ADP [cytosol] + H+ [cytosol] + Phosphate [cytosol] + 1,2-dihexadecanoyl-sn-glycerol 3-phosphate [periplasm]. Phosphatidate transport via ABC system (n-C16:0, periplasm), encoded by WP_072998339.1 or WP_073002924.1.
- ATP [cytosol] + H2O [cytosol] + 1,2-dioctadec-11-enoyl-sn-glycerol 3-phosphate [cytosol] → ADP [cytosol] + H+ [cytosol] + Phosphate [cytosol] + 1,2-dioctadec-11-enoyl-sn-glycerol 3-phosphate [periplasm]. Phosphatidate transport via ABC system (n-C18:1, periplasm), encoded by WP_072998339.1 or WP_073002924.1.
- Sodium [periplasm] + Phenylacetic acid [periplasm] ⇌ Sodium [cytosol] + Phenylacetic acid [cytosol]. Phenylacetic acid transport via sodium symport MSF, no gene assigned.
- ATP [cytosol] + H2O [cytosol] + Phosphatidylethanolamine (didodecanoyl, n-C12:0) [cytosol] → ADP [cytosol] + H+ [cytosol] + Phosphate [cytosol] + Phosphatidylethanolamine (didodecanoyl, n-C12:0) [periplasm]. Phosphatidylethanolamine transport via ABC system (n-C12:0, periplasm), encoded by WP_072998339.1 or WP_073002924.1.
- ATP [cytosol] + H2O [cytosol] + Phosphatidylethanolamine (ditetradecanoyl, n-C14:0) [cytosol] → ADP [cytosol] + H+ [cytosol] + Phosphate [cytosol] + Phosphatidylethanolamine (ditetradecanoyl, n-C14:0) [periplasm]. Phosphatidylethanolamine transport via ABC system (n-C14:0, periplasm), encoded by WP_072998339.1 or WP_073002924.1.
- ATP [cytosol] + H2O [cytosol] + Phosphatidylethanolamine (ditetradec-7-enoyl, n-C14:1) [cytosol] → ADP [cytosol] + H+ [cytosol] + Phosphate [cytosol] + Phosphatidylethanolamine (ditetradec-7-enoyl, n-C14:1) [periplasm]. Phosphatidylethanolamine transport via ABC system (n-C14:1, periplasm), encoded by WP_072998339.1 or WP_073002924.1.
- ATP [cytosol] + H2O [cytosol] + Phosphatidylethanolamine (dihexadecanoyl, n-C16:0) [cytosol] → ADP [cytosol] + H+ [cytosol] + Phosphate [cytosol] + Phosphatidylethanolamine (dihexadecanoyl, n-C16:0) [periplasm]. Phosphatidylethanolamine transport via ABC system (n-C16:0, periplasm), encoded by WP_072998339.1 or WP_073002924.1.
- ATP [cytosol] + H2O [cytosol] + Phosphatidylethanolamine (dihexadec-9enoyl, n-C16:1) [cytosol] → ADP [cytosol] + H+ [cytosol] + Phosphate [cytosol] + Phosphatidylethanolamine (dihexadec-9enoyl, n-C16:1) [periplasm]. Phosphatidylethanolamine transport via ABC system (n-C16:1, periplasm), encoded by WP_072998339.1 or WP_073002924.1.
- ATP [cytosol] + H2O [cytosol] + Phosphatidylethanolamine (dioctadecanoyl, n-C18:0) [cytosol] → ADP [cytosol] + H+ [cytosol] + Phosphate [cytosol] + Phosphatidylethanolamine (dioctadecanoyl, n-C18:0) [periplasm]. Phosphatidylethanolamine transport via ABC system (n-C18:0, periplasm), encoded by WP_072998339.1 or WP_073002924.1.
- ATP [cytosol] + H2O [cytosol] + Phosphatidylethanolamine (dioctadec-11-enoyl, n-C18:1) [cytosol] → ADP [cytosol] + H+ [cytosol] + Phosphate [cytosol] + Phosphatidylethanolamine (dioctadec-11-enoyl, n-C18:1) [periplasm]. Phosphatidylethanolamine transport via ABC system (n-C18:1, periplasm), encoded by WP_072998339.1 or WP_073002924.1.
- ATP [cytosol] + H2O [cytosol] + Phosphatidylglycerol (didodecanoyl, n-C12:0) [cytosol] → ADP [cytosol] + H+ [cytosol] + Phosphate [cytosol] + Phosphatidylglycerol (didodecanoyl, n-C12:0) [periplasm]. Phosphatidylglycerol transport via ABC system (n-C12:0, periplasm), encoded by WP_072998339.1 or WP_073002924.1.
- ATP [cytosol] + H2O [cytosol] + Phosphatidylglycerol (ditetradecanoyl, n-C14:0) [cytosol] → ADP [cytosol] + H+ [cytosol] + Phosphate [cytosol] + Phosphatidylglycerol (ditetradecanoyl, n-C14:0) [periplasm]. Phosphatidylglycerol transport via ABC system (n-C14:0, periplasm), encoded by WP_072998339.1 or WP_073002924.1.
- ATP [cytosol] + H2O [cytosol] + Phosphatidylglycerol (ditetradec-7-enoyl, n-C14:1) [cytosol] → ADP [cytosol] + H+ [cytosol] + Phosphate [cytosol] + Phosphatidylglycerol (ditetradec-7-enoyl, n-C14:1) [periplasm]. Phosphatidylglycerol transport via ABC system (n-C14:1, periplasm), encoded by WP_072998339.1 or WP_073002924.1.
- ATP [cytosol] + H2O [cytosol] + Phosphatidylglycerol (dihexadecanoyl, n-C16:0) [cytosol] → ADP [cytosol] + H+ [cytosol] + Phosphate [cytosol] + Phosphatidylglycerol (dihexadecanoyl, n-C16:0) [periplasm]. Phosphatidylglycerol transport via ABC system (n-C16:0, periplasm), encoded by WP_072998339.1 or WP_073002924.1.
- ATP [cytosol] + H2O [cytosol] + Phosphatidylglycerol (dihexadec-9-enoyl, n-C16:1) [cytosol] → ADP [cytosol] + H+ [cytosol] + Phosphate [cytosol] + Phosphatidylglycerol (dihexadec-9-enoyl, n-C16:1) [periplasm]. Phosphatidylglycerol transport via ABC system (n-C16:1, periplasm), encoded by WP_072998339.1 or WP_073002924.1.
- ATP [cytosol] + H2O [cytosol] + Phosphatidylglycerol (dioctadecanoyl, n-C18:0) [cytosol] → ADP [cytosol] + H+ [cytosol] + Phosphate [cytosol] + Phosphatidylglycerol (dioctadecanoyl, n-C18:0) [periplasm]. Phosphatidylglycerol transport via ABC system (n-C18:0, periplasm), encoded by WP_072998339.1 or WP_073002924.1.
- ATP [cytosol] + H2O [cytosol] + Phosphatidylglycerol (dioctadec-11-enoyl, n-C18:1) [cytosol] → ADP [cytosol] + H+ [cytosol] + Phosphate [cytosol] + Phosphatidylglycerol (dioctadec-11-enoyl, n-C18:1) [periplasm]. Phosphatidylglycerol transport via ABC system (n-C18:1, periplasm), encoded by WP_072998339.1 or WP_073002924.1.
- ATP [cytosol] + H2O [cytosol] + Phosphatidylglycerophosphate (dioctadec-11-enoyl, n-C18:1) [cytosol] → ADP [cytosol] + H+ [cytosol] + Phosphate [cytosol] + Phosphatidylglycerophosphate (dioctadec-11-enoyl, n-C18:1) [periplasm]. Phosphatidylglycerophosphate transport via ABC system (n-C18:1, periplasm), encoded by WP_072998339.1 or WP_073002924.1.
- Sodium [periplasm] + Propionate (n-C3:0) [periplasm] → Sodium [cytosol] + Propionate (n-C3:0) [cytosol]. Na+/Propionate symporter (periplasm), encoded by WP_072998627.1 or WP_083570663.1.
- ATP [cytosol] + H2O [cytosol] + L-Prolinylglycine [periplasm] → ADP [cytosol] + H+ [cytosol] + Phosphate [cytosol] + L-Prolinylglycine [cytosol]. L-Prolinylglycine (Pro-Gly) transport via ABC system (periplasm), no gene assigned.
- Sodium [periplasm] + L-Proline [periplasm] → Sodium [cytosol] + L-Proline [cytosol]. Na+/Proline-L symporter (periplasm), encoded by WP_072998627.1 or WP_083570663.1.
- H+ [periplasm] + L-Rhamnose [periplasm] → H+ [cytosol] + L-Rhamnose [cytosol]. L-rhamnose transport via proton symport (periplasm), encoded by WP_073001621.1.
- D-tartrate [periplasm] ⇌ D-tartrate [cytosol]. D Tartrate facilitated transport periplasm, no gene assigned.
- H+ [periplasm] + D-Xylose [periplasm] → H+ [cytosol] + D-Xylose [cytosol]. D-xylose transport in via proton symport (periplasm), encoded by WP_073000646.1 or WP_073001512.1 or WP_073001535.1.
- H+ [cytosol] + Indole [cytosol] → H+ [periplasm] + Indole [periplasm]. Indole transport via proton symport, irreversible (periplasm), encoded by WP_073002265.1 or WP_083570757.1 or (WP_073000455.1 and WP_073002297.1) or (WP_073000455.1 and WP_073002297.1 and WP_083570862.1).
- H+ [periplasm] + Indole [periplasm] ⇌ H+ [cytosol] + Indole [cytosol]. Indole transport via proton symport, reversible (periplasm), no gene assigned.

Genes: WP_073000389.1, WP_073001768.1, WP_073002928.1, WP_073003479.1, WP_073003273.1, WP_072999459.1, WP_073002045.1, WP_073000772.1, WP_073002845.1, WP_073002340.1, WP_073001535.1, WP_073002864.1, WP_073003230.1, WP_073002265.1, WP_083570757.1, WP_073000455.1, WP_073002297.1, WP_083570862.1, WP_073002997.1, WP_072998339.1, WP_073002924.1, WP_073001621.1, WP_073001197.1, WP_072998627.1, WP_083570663.1, WP_073000646.1, WP_073001512.1